A KEGG organism pathway
Organism: Alkalicella caledoniensis (Prokaryotes > Bacteria > Clostridia > Alkalicella)
The steps and any description are KEGG's general ones. This genome's genes are matched to them by orthology.

Reactions:
L-Aspartate => L-Asparagine. ATP + L-Aspartate + Ammonia <=> AMP + Diphosphate + L-Asparagine (R00483, EC 6.3.1.1). Catalysed by aspartate--ammonia ligase: HYG86_03790.
3-Cyano-L-alanine => gamma-Glutamyl-beta-cyanoalanine. 3-Cyano-L-alanine + L-Glutamate <=> gamma-Glutamyl-beta-cyanoalanine + H2O (R03970, EC 2.3.2.2). Catalysed by gamma-glutamyltranspeptidase / glutathione hydrolase: ggt (HYG86_05310), HYG86_00020.
3-Aminopropiononitrile => gamma-Glutamyl-beta-aminopropiononitrile. 3-Aminopropiononitrile + L-Glutamate <=> gamma-Glutamyl-beta-aminopropiononitrile + H2O (R03971, EC 2.3.2.2). Catalysed by gamma-glutamyltranspeptidase / glutathione hydrolase: ggt, HYG86_00020.
Dhurrin => (S)-4-Hydroxymandelonitrile. Dhurrin + H2O <=> (S)-4-Hydroxymandelonitrile + beta-D-Glucose (R10035, EC 3.2.1.21). Catalysed by beta-glucosidase: HYG86_01245.
Glycine <=> L-Serine. 5,10-Methylenetetrahydrofolate + Glycine + H2O <=> Tetrahydrofolate + L-Serine (R00945, EC 2.1.2.1). Catalysed by glycine hydroxymethyltransferase: HYG86_10500.
Prunasin => Mandelonitrile. Prunasin + H2O <=> Mandelonitrile + D-Glucose (R02558, EC 3.2.1.21). Catalysed by beta-glucosidase: HYG86_01245.
Amygdalin => Prunasin. Prunasin + D-Glucose <=> Amygdalin + H2O (R02985, EC 3.2.1.21). Catalysed by beta-glucosidase: HYG86_01245.
Lotaustralin => (2R)-2-Hydroxy-2-methylbutanenitrile. Lotaustralin + H2O <=> (2R)-2-Hydroxy-2-methylbutanenitrile + beta-D-Glucose (R10039, EC 3.2.1.21). Catalysed by beta-glucosidase: HYG86_01245.
Linamarin => Acetone cyanohydrin. Linamarin + H2O <=> Acetone cyanohydrin + beta-D-Glucose (R10040, EC 3.2.1.21). Catalysed by beta-glucosidase: HYG86_01245.

This pathway is Cyanoamino acid metabolism - Alkalicella caledoniensis.
KEGG pathway acae00460
Class: Metabolism > Metabolism of other amino acids
